Organism: Carpinus fangiana
Source: MapMan bin assignment (PLAZA 5.0)

Transporter (2):
Cfa008783, Cfa012291

MapMan bin: Phytohormone action > cytokinin > transport
Identifier: 11.4.4
Parent bin: Phytohormone action > cytokinin
Child terms with annotated genes: Phytohormone action > cytokinin > transport > cytokinin transporter (ABCG14) (2)
